Coenzyme A biosynthesis in Leptospira perdikensis

Class: Cofactor biosynthesis. Proteins placed by automatic annotation (unreviewed entries).

Sub-pathway: CoA from (R)-pantothenate
Step 1 of 5: pantothenate kinase (EC 2.7.1.33). Genes: coaX (EHQ49_12235, A0A4R9JGI6)
  (R)-pantothenate + ATP = (R)-4'-phosphopantothenate + ADP + H(+) [RHEA:16373]
Step 4 of 5: pantetheine-phosphate adenylyltransferase (EC 2.7.7.3). Genes: coaD (EHQ49_02325, A0A4R9JHI4)
  (R)-4'-phosphopantetheine + ATP + H(+) = 3'-dephospho-CoA + diphosphate [RHEA:19801]
Step 5 of 5: dephospho-CoA kinase (EC 2.7.1.24). Genes: coaE (EHQ49_15565, A0A4R9JE31)
  3'-dephospho-CoA + ATP = ADP + CoA + H(+) [RHEA:18245]
